A KEGG organism pathway
Organism: Acinonyx jubatus (cheetah) (Eukaryotes > Animals > Mammals > Carnivora)
Projected from a reference pathway through KEGG orthologs, so not all of it need apply to this organism.

[Interactions and regulation (reference wiring, genes placed by orthology)]
- Key: -> activation, -| inhibition, => induced expression, =| repressed expression, --- binding, -+- dissociation, ..> indirect effect, -/- lost interaction, ... state change.
- IFNG -> IFNGR1/IFNGR2
- IFNGR1/IFNGR2 -> STAT1
- IFNGR1/IFNGR2 --- JAK1/JAK2
- STAT1 => TBX21; IFNG; IL12RB1/IL12RB2
- NOTCH3 -> RBPJL/RBPJ; the complex of NFKB1 + RELA
- the complex of NFKB1 + RELA => IFNG
- RBPJL/RBPJ => TBX21
- IL12A/IL12B -> IL12RB1/IL12RB2
- IL12RB1/IL12RB2 -> STAT4
- IL12RB1/IL12RB2 --- JAK2; TYK2
- STAT4 => TBX21; IFNG; IL12RB1/IL12RB2
- CD4 --- LCK
- LCK -> 106976677 [ZAP70]
- 106976677 [ZAP70] -> LAT
- LAT -> PLCG1
- PLCG1 -> D-myo-Inositol 1,4,5-trisphosphate; Diacylglycerol
- Diacylglycerol -> PRKCQ
- PRKCQ -> CHUK/IKBKB/IKBKG (indirect effect)
- CHUK/IKBKB/IKBKG phosphorylates NFKBIB/NFKBIA/NFKBIE
- Calcium cation -> PPP3CB group (PPP3CB, PPP3CC, PPP3CA, PPP3R1, PPP3R2)
- PPP3CB group -> NFATC2/NFATC1/NFATC3 (dephosphorylation)
- NFATC2/NFATC1/NFATC3 => TBX21; IFNG; IL12RB1/IL12RB2; GATA3; IL2RA; IL4R; IL4; IL2; IL5; IL13
- 106976069 [MHC2] group (106976069 [MHC2], 106976089 [MHC2], 106976119 [MHC2], 106976121 [MHC2], 106976122 [MHC2], 106976130 [MHC2], 106976131 [MHC2], 106988373 [MHC2], 106988545 [MHC2], 106989224 [MHC2], 113598914 [MHC2], 113598915 [MHC2]) -> CD247
- CD247 --- 106976677 [ZAP70]
- MAPK3/MAPK1 -> FOS (phosphorylation)
- FOS => TBX21; IFNG; IL12RB1/IL12RB2; GATA3; IL2RA; IL4R; IL4; IL2; IL5; IL13
- NFKB1/RELA -+- NFKBIB/NFKBIA/NFKBIE
- NFKB1/RELA => TBX21; IFNG; IL12RB1/IL12RB2; GATA3; IL2RA; IL4R; IL4; IL2; IL5; IL13
- IL2 -> IL2RA/IL2RB/IL2RG
- IL2RA/IL2RB/IL2RG -> STAT5B/106972566 [STAT5A]
- IL2RA/IL2RB/IL2RG --- JAK1/JAK3
- STAT5B/106972566 [STAT5A] => GATA3; IL2RA; IL4R; IL4; IL2
- MAPK14 group (MAPK14, MAPK13, MAPK12, MAPK11) -> JUN (phosphorylation)
- JUN => TBX21; IFNG; IL12RB1/IL12RB2; GATA3; IL2RA; IL4R; IL4; IL2; IL5; IL13
- MAPK9/MAPK10/MAPK8 -> JUN (phosphorylation)
- IL4 -> IL4R
- IL4R -> STAT6
- IL4R --- JAK1/JAK3
- STAT6 => GATA3; IL2RA; IL4R; IL4; IL2
- GATA3 => GATA3; IL2RA; IL4R; IL4; IL2; IL5; IL13; MAF
- GATA3 -| TBX21
- GATA3 =| IL12RB1/IL12RB2
- TBX21 => IFNG; IL12RB1/IL12RB2
- TBX21 =| GATA3; IL4
- TBX21 --- RUNX3
- JAG1/JAG2 -> NOTCH1/NOTCH2
- NOTCH1/NOTCH2 -> RBPJL/RBPJ
- RBPJL/RBPJ => GATA3; IL4
- MAF => IL2RA; IL4R; IL4

[Genes]
- PLCG1 (106974495): 1-phosphatidylinositol 4,5-bisphosphate phosphodiesterase gamma-1 isoform X1 [K01116; EC 3.1.4.11]
- NFKB1 (106984704): nuclear factor NF-kappa-B p105 subunit [K02580]
- NFKBIB (106988322): NF-kappa-B inhibitor beta [K02581]
- NOTCH1 (106989563): Notch 1 [K02599]
- PPP3CB (106970974): serine/threonine-protein phosphatase 2B catalytic subunit beta isoform isoform X1 [K04348; EC 3.1.3.16]
- PPP3CC (106981120): serine/threonine-protein phosphatase 2B catalytic subunit gamma isoform isoform X1 [K04348; EC 3.1.3.16]
- PPP3CA (106982482): protein phosphatase 3 catalytic subunit alpha isoform X1 [K04348; EC 3.1.3.16]
- MAPK3 (106969232): mitogen-activated protein kinase 3 isoform X2 [K04371; EC 2.7.11.24]
- MAPK1 (106990008): mitogen-activated protein kinase 1 [K04371; EC 2.7.11.24]
- FOS (106974355): protein c-Fos [K04379]
- MAPK9 (106969894): mitogen-activated protein kinase 9 isoform X1 [K04440; EC 2.7.11.24]
- MAPK10 (106970668): mitogen-activated protein kinase 10 isoform X3 [K04440; EC 2.7.11.24]
- MAPK8 (106989581): mitogen-activated protein kinase 8 isoform X1 [K04440; EC 2.7.11.24]
- MAPK14 (106972759): mitogen-activated protein kinase 14 isoform X1 [K04441; EC 2.7.11.24]
- MAPK13 (106972806): mitogen-activated protein kinase 13 isoform X1 [K04441; EC 2.7.11.24]
- MAPK12 (106987636): mitogen-activated protein kinase 12 isoform X1 [K04441; EC 2.7.11.24]
- MAPK11 (106987637): mitogen-activated protein kinase 11 isoform X1 [K04441; EC 2.7.11.24]
- NFATC1 (106977679): nuclear factor of activated T-cells, cytoplasmic 1 [K04446]
- JAK2 (106968145): tyrosine-protein kinase JAK2 isoform X1 [K04447; EC 2.7.10.2]
- JUN (106974986): transcription factor AP-1 [K04448]
- CHUK (106966935): inhibitor of nuclear factor kappa-B kinase subunit alpha isoform X1 [K04467; EC 2.7.11.10]
- IFNG (106966359): interferon gamma [K04687]
- NFKBIA (106965509): NF-kappa-B inhibitor alpha [K04734]
- RELA (106971136): transcription factor p65 [K04735]
- IL12RB1 (106969152): interleukin-12 receptor subunit beta-1 isoform X1 [K05063]
- IL12RB2 (106985194): interleukin-12 receptor subunit beta-2 [K05064]
- IL2RA (106982335): interleukin-2 receptor subunit alpha [K05068]
- IL2RB (106981084): interleukin-2 receptor subunit beta [K05069]
- IL2RG (106982399): cytokine receptor common subunit gamma isoform X1 [K05070]
- IL4R (106966182): interleukin-4 receptor subunit alpha isoform X1 [K05071]
- IFNGR1 (106985768): interferon gamma receptor 1 [K05132]
- IFNGR2 (106966456): interferon gamma receptor 2 [K05133]
- IL12A (106969467): interleukin 12A [K05406]
- IL12B (106967679): interleukin 12B [K05425]
- IL5 (106970700): interleukin-5 [K05428]
- IL2 (106977102): interleukin-2 [K05429]
- IL4 (106970698): interleukin-4 [K05430]
- IL13 (106970699): interleukin-13 isoform X1 [K05435]
- LCK (106982436): tyrosine-protein kinase Lck isoform X2 [K05856; EC 2.7.10.2]
- NFKBIE (106973954): NF-kappa-B inhibitor epsilon [K05872]
- JAG1 (106983335): protein jagged-1 [K06052]
- RBPJL (106968999): recombining binding protein suppressor of hairless-like protein isoform X1 [K06053]
- RBPJ (106975118): recombining binding protein suppressor of hairless isoform X2 [K06053]
- PPP3R1 (106967692): serine/threonine-protein phosphatase 2B regulatory subunit [K06268]
- PPP3R2 (106972076): serine/threonine-protein phosphatase 2B regulatory subunit [K06268]
- 106966153: T-cell surface glycoprotein CD3 delta chain [K06450]
- 106966166: T-cell surface glycoprotein CD3 epsilon chain [K06451]
- 106966124: T-cell surface glycoprotein CD3 gamma chain [K06452]
- CD247 (106966220): T-cell surface glycoprotein CD3 zeta chain isoform X1 [K06453]
- CD4 (106965350): T-cell surface glycoprotein CD4 isoform X2 [K06454]
- 106976069: HLA class II histocompatibility antigen, DP alpha 1 chain [K06752]
- 106976089: HLA class II histocompatibility antigen, DP beta 1 chain [K06752]
- 106976119: HLA class II histocompatibility antigen, DO alpha chain [K06752]
- 106976121: HLA class II histocompatibility antigen, DM alpha chain [K06752]
- 106976122: HLA class II histocompatibility antigen, DM beta chain isoform X1 [K06752]
- 106976130: HLA class II histocompatibility antigen, DO beta chain-like isoform X3 [K06752]
- 106976131: DLA class II histocompatibility antigen, DR-1 beta chain [K06752]
- 106988373: DLA class II histocompatibility antigen, DR-1 beta chain [K06752]
- 106988545: DLA class II histocompatibility antigen, DR-1 beta chain [K06752]
- 106989224: HLA class II histocompatibility antigen, DR alpha chain [K06752]
- 113598914: HLA class II histocompatibility antigen, DR alpha chain-like [K06752]
- 113598915: HLA class II histocompatibility antigen, DR alpha chain-like [K06752]
- IKBKB (106990012): inhibitor of nuclear factor kappa-B kinase subunit beta isoform X1 [K07209; EC 2.7.11.10]
- IKBKG (106988817): inhibitor of nuclear factor kappa-B kinase subunit gamma [K07210]
- 106976677: tyrosine-protein kinase ZAP-70 isoform X1 [K07360; EC 2.7.10.2]
- LAT (106966176): linker for activation of T-cells family member 1 isoform X1 [K07362]
- MAF (113604301): transcription factor Maf [K09035]
- RUNX3 (106977585): runt-related transcription factor 3 [K09279]
- TBX21 (106980478): T-box protein 21 [K10166]
- JAK1 (106983739): tyrosine-protein kinase JAK1 [K11217; EC 2.7.10.2]
- JAK3 (106969157): tyrosine-protein kinase JAK3 [K11218; EC 2.7.10.2]
- TYK2 (106980310): non-receptor tyrosine-protein kinase TYK2 [K11219; EC 2.7.10.2]
- STAT1 (106979712): signal transducer and activator of transcription 1 [K11220]
- STAT4 (106979739): signal transducer and activator of transcription 4 isoform X1 [K11222]
- 106972566: signal transducer and activator of transcription 5A isoform X1 [K11223]
- STAT5B (106972565): signal transducer and activator of transcription 5B isoform X1 [K11224]
- STAT6 (106975851): signal transducer and activator of transcription 6 [K11225]
- NFATC2 (106980384): nuclear factor of activated T-cells, cytoplasmic 2 [K17332]
- NFATC3 (106971949): nuclear factor of activated T-cells, cytoplasmic 3 [K17333]
- GATA3 (106981316): GATA-binding protein 3 [K17895]
- PRKCQ (106982347): protein kinase C theta type isoform X2 [K18052; EC 2.7.11.13]
- NOTCH2 (106978507): Notch 2 [K20994]
- NOTCH3 (106982902): neurogenic locus notch homolog protein 3 [K20995]
- JAG2 (106985950): jagged-2 [K21635]

Name of this pathway: Th1 and Th2 cell differentiation - Acinonyx jubatus (cheetah)
KEGG pathway aju04658
Class: Organismal Systems > Immune system
